MapMan bin: RNA processing > messenger ribonucleoparticle (mRNP) export > TREX/THO mRNP trafficking complex > THO subcomplex > component THOC1/HPR1
Species: Lonicera japonica
Database: MapMan bin assignment (PLAZA 5.0)
Identifier: 16.10.1.1.1
Parent bin: RNA processing > messenger ribonucleoparticle (mRNP) export > TREX/THO mRNP trafficking complex > THO subcomplex

Genes assigned to this bin (3):
- Lj9A658T58
- Lj9C658T10
- Lj9C658T8
